Mannose type O-glycan biosynthesis - Apteryx mantelli mantelli (North Island brown kiwi)
KEGG pathway aam00515
Organism: Apteryx mantelli mantelli (North Island brown kiwi) (Eukaryotes > Animals > Birds > Palaeognathae)
The steps and any description are KEGG's general ones. This genome's genes are matched to them by orthology.
Class: Metabolism > Glycan biosynthesis and metabolism

## O-glycan biosynthesis, mannose type (core M3) (module M00872, partly present)
(1) Dolichyl phosphate D-mannose + [Protein]-L-serine => (Man)1 (Ser/Thr)1. Dolichyl phosphate D-mannose + [Protein]-L-serine <=> Dolichyl phosphate + G13027 (R07620, EC 2.4.1.109). Catalysed by dolichyl-phosphate-mannose-protein mannosyltransferase: POMT1 (106490319), POMT2 (106482890).
(2) (Man)1 (Ser/Thr)1 => (GlcNAc)1 (Man)1 (Ser/Thr)1. UDP-N-acetyl-D-glucosamine + G13027 <=> UDP + G13087 (R11407, EC 2.4.1.312). Catalysed by protein O-mannose beta-1,4-N-acetylglucosaminyltransferase: POMGNT2 (106491175).
(3) (GlcNAc)1 (Man)1 (Ser/Thr)1 => O-mannose core M3. G13087 + UDP-N-acetyl-D-galactosamine <=> O-mannose core M3 + UDP (R12292, EC 2.4.1.313). Catalysed by beta-1,3-N-acetylgalactosaminyltransferase 2: B3GALNT2 (106486759).
(4) O-mannose core M3 => Phospho-core M3. O-mannose core M3 + ATP <=> Phospho-core M3 + ADP (R12293, EC 2.7.1.183). Catalysed by glycoprotein-mannosyl O6-kinase: POMK (106484357).
(5) New starting compound: CTP + D-Ribitol 5-phosphate => CDP-ribitol. CTP + D-Ribitol 5-phosphate <=> Diphosphate + CDP-ribitol (R02921, EC 2.7.7.40). Catalysed by D-ribitol-5-phosphate cytidylyltransferase: ISPD (106483424).
(6) CDP-ribitol + Phospho-core M3 => (GalNAc)1 (GlcNAc)1 (Man)1 (Rib-ol)1 (P)2 (Ser/Thr)1. Phospho-core M3 + CDP-ribitol <=> G13093 + CMP (R12294, EC 2.7.8.-). Catalysed by fukutin: FKTN (106493791).
(7) (GalNAc)1 (GlcNAc)1 (Man)1 (Rib-ol)1 (P)2 (Ser/Thr)1 => (GalNAc)1 (GlcNAc)1 (Man)1 (Rib-ol)2 (P)3 (Ser/Thr)1. Reaction R12295. No gene is listed for this step.
(8) (GalNAc)1 (GlcNAc)1 (Man)1 (Rib-ol)2 (P)3 (Ser/Thr)1 => (GalNAc)1 (GlcNAc)1 (Man)1 (Rib-ol)2 (Xyl)1 (P)3 (Ser/Thr)1. UDP-D-xylose + G13094 <=> UDP + G13095 (R12244, EC 2.4.2.61). Catalysed by alpha-dystroglycan beta1,4-xylosyltransferase: TMEM5 (106488143).
(9) (GalNAc)1 (GlcNAc)1 (Man)1 (Rib-ol)2 (Xyl)1 (P)3 (Ser/Thr)1 => (GalNAc)1 (GlcA)1 (GlcNAc)1 (Man)1 (Rib-ol)2 (Xyl)1 (P)3 (Ser/Thr)1. G13095 + UDP-D-glucuronate <=> G13096 + UDP (R12296, EC 2.4.1.-). Catalysed by beta-1,4-glucuronyltransferase 1: B4GAT1 (106484565).
(10) (GalNAc)1 (GlcA)1 (GlcNAc)1 (Man)1 (Rib-ol)2 (Xyl)1 (P)3 (Ser/Thr)1 => (GalNAc)1 (GlcA)1 (GlcNAc)1 (Man)1 (Rib-ol)2 (Xyl)2 (P)3 (Ser/Thr)1. G13096 + UDP-D-xylose <=> G13097 + UDP (R12297, EC 2.4.2.-). Catalysed by glycosyltransferase-like protein LARGE: LARGE1 (106488787), LARGE2 (106498307).
(11) (GalNAc)1 (GlcA)1 (GlcNAc)1 (Man)1 (Rib-ol)2 (Xyl)2 (P)3 (Ser/Thr)1 => (GalNAc)1 (GlcA)2 (GlcNAc)1 (Man)1 (Rib-ol)2 (Xyl)2 (P)3 (Ser/Thr)1. G13097 + UDP-D-glucuronate <=> G13098 + UDP (R12298, EC 2.4.1.-). Catalysed by glycosyltransferase-like protein LARGE: LARGE1, LARGE2.

## Further reactions
  (Man)1 (Ser/Thr)1 => (GlcNAc)1 (Man)1 (Ser/Thr)1. UDP-N-acetyl-D-glucosamine + G13027 <=> UDP + G13026 (R07619, EC 2.4.1.-). Catalysed by beta-1,2-N-acetylglucosaminyltransferase: POMGNT1 (106485227).
  (GlcNAc)1 (Man)1 (Ser/Thr)1 => (GlcNAc)2 (Man)1 (Ser/Thr)1. UDP-N-acetyl-D-glucosamine + G13026 <=> UDP + G13028 (R07621, EC 2.4.1.-). Catalysed by mannosyl alpha-1,6-glycoprotein beta-1,6-N-acetyl-glucosaminyltransferase, isozyme B: MGAT5B (106489150).

## Other genes on the map
  B4GALT1 (106486901): beta-1,4-galactosyltransferase 1 [K07966; EC 2.4.1.22, 2.4.1.90, 2.4.1.38, 2.4.1.-]
  B4GALT2 (106484931): beta-1,4-galactosyltransferase 2 [K07967; EC 2.4.1.22, 2.4.1.90, 2.4.1.38, 2.4.1.-]
  B4GALT3 (106500494): beta-1,4-galactosyltransferase 3 [K07968; EC 2.4.1.90, 2.4.1.38, 2.4.1.-]
  106490693: beta-1,4-galactosyltransferase 3-like [K07968; EC 2.4.1.90, 2.4.1.38, 2.4.1.-]
  ST3GAL3 (106484925): ST3 beta-galactoside alpha-2,3-sialyltransferase 3 [K00781; EC 2.4.3.6]
  B3GAT1 (106490243): beta-1,3-glucuronyltransferase 1 [K00735; EC 2.4.1.135]
  106490700: galactosylgalactosylxylosylprotein 3-beta-glucuronosyltransferase 1-like [K00735; EC 2.4.1.135]
  CHST10 (106494057): carbohydrate sulfotransferase 10 [K09674; EC 2.8.2.-]
  FUT9 (106489650): fucosyltransferase 9 [K03663; EC 2.4.1.152]
  FUT4 (106495548): fucosyltransferase 4 [K07632; EC 2.4.1.-]
